Fatty acid degradation - Alkalihalophilus pseudofirmus
KEGG pathway bpf00071
Organism: Alkalihalophilus pseudofirmus (Prokaryotes > Bacteria > Bacilli > Alkalihalophilus)
Genes are placed on KEGG's reference pathway by orthology. The organism may not use every step.
Class: Metabolism > Lipid metabolism

beta-Oxidation (module M00087, complete in this genome)
(1) Palmitoyl-CoA => trans-Hexadec-2-enoyl-CoA. Palmitoyl-CoA + FAD <=> trans-Hexadec-2-enoyl-CoA + FADH2 (R01279, EC 1.3.8.7). Catalysed by acyl-CoA dehydrogenase: BpOF4_13525, BpOF4_18525.
(2) trans-Hexadec-2-enoyl-CoA <=> (S)-3-Hydroxyhexadecanoyl-CoA. (S)-3-Hydroxyhexadecanoyl-CoA <=> trans-Hexadec-2-enoyl-CoA + H2O (R04738, EC 4.2.1.17). Catalysed by enoyl-CoA hydratase: BpOF4_03160.
(3) (S)-3-Hydroxyhexadecanoyl-CoA <=> 3-Oxopalmitoyl-CoA. (S)-3-Hydroxyhexadecanoyl-CoA + NAD+ <=> 3-Oxopalmitoyl-CoA + NADH + H+ (R04737, EC 1.1.1.35). Catalysed by 3-hydroxyacyl-CoA dehydrogenase: fadB (BpOF4_05120).
(4) 3-Oxopalmitoyl-CoA <=> Tetradecanoyl-CoA + Acetyl-CoA. Tetradecanoyl-CoA + Acetyl-CoA <=> CoA + 3-Oxopalmitoyl-CoA (R03991, EC 2.3.1.16). Catalysed by acetyl-CoA acyltransferase: fadA (BpOF4_05115), BpOF4_18515.
(5) Tetradecanoyl-CoA => trans-Tetradec-2-enoyl-CoA. Tetradecanoyl-CoA + FAD <=> trans-Tetradec-2-enoyl-CoA + FADH2 (R03990, EC 1.3.8.7). Catalysed by acyl-CoA dehydrogenase: BpOF4_13525, BpOF4_18525.
(6) trans-Tetradec-2-enoyl-CoA <=> (S)-3-Hydroxytetradecanoyl-CoA. (S)-3-Hydroxytetradecanoyl-CoA <=> trans-Tetradec-2-enoyl-CoA + H2O (R04740, EC 4.2.1.17). Catalysed by enoyl-CoA hydratase: BpOF4_03160.
(7) (S)-3-Hydroxytetradecanoyl-CoA <=> 3-Oxotetradecanoyl-CoA. (S)-3-Hydroxytetradecanoyl-CoA + NAD+ <=> 3-Oxotetradecanoyl-CoA + NADH (R04739, EC 1.1.1.35). Catalysed by 3-hydroxyacyl-CoA dehydrogenase: fadB.
(8) 3-Oxotetradecanoyl-CoA <=> Lauroyl-CoA + Acetyl-CoA. Lauroyl-CoA + Acetyl-CoA <=> CoA + 3-Oxotetradecanoyl-CoA (R03858, EC 2.3.1.16). Catalysed by acetyl-CoA acyltransferase: fadA, BpOF4_18515.
(9) Lauroyl-CoA => 2-trans-Dodecenoyl-CoA. Lauroyl-CoA + FAD <=> 2-trans-Dodecenoyl-CoA + FADH2 (R03857, EC 1.3.8.7). Catalysed by acyl-CoA dehydrogenase: BpOF4_13525, BpOF4_18525.
(10) 2-trans-Dodecenoyl-CoA <=> (S)-3-Hydroxydodecanoyl-CoA. (S)-3-Hydroxydodecanoyl-CoA <=> 2-trans-Dodecenoyl-CoA + H2O (R04170, EC 4.2.1.17). Catalysed by enoyl-CoA hydratase: BpOF4_03160.
(11) (S)-3-Hydroxydodecanoyl-CoA <=> 3-Oxododecanoyl-CoA. (S)-3-Hydroxydodecanoyl-CoA + NAD+ <=> 3-Oxododecanoyl-CoA + NADH + H+ (R04741, EC 1.1.1.35). Catalysed by 3-hydroxyacyl-CoA dehydrogenase: fadB.
(12) 3-Oxododecanoyl-CoA <=> Decanoyl-CoA + Acetyl-CoA. Decanoyl-CoA + Acetyl-CoA <=> CoA + 3-Oxododecanoyl-CoA (R04742, EC 2.3.1.16). Catalysed by acetyl-CoA acyltransferase: fadA, BpOF4_18515.
(13) Decanoyl-CoA => trans-Dec-2-enoyl-CoA. Decanoyl-CoA + FAD <=> trans-Dec-2-enoyl-CoA + FADH2 (R04754, EC 1.3.8.7). Catalysed by acyl-CoA dehydrogenase: BpOF4_13525, BpOF4_18525.
(14) trans-Dec-2-enoyl-CoA <=> (S)-Hydroxydecanoyl-CoA. (S)-Hydroxydecanoyl-CoA <=> trans-Dec-2-enoyl-CoA + H2O (R04744, EC 4.2.1.17). Catalysed by enoyl-CoA hydratase: BpOF4_03160.
(15) (S)-Hydroxydecanoyl-CoA <=> 3-Oxodecanoyl-CoA. (S)-Hydroxydecanoyl-CoA + NAD+ <=> 3-Oxodecanoyl-CoA + NADH + H+ (R04743, EC 1.1.1.35). Catalysed by 3-hydroxyacyl-CoA dehydrogenase: fadB.
(16) 3-Oxodecanoyl-CoA <=> Octanoyl-CoA + Acetyl-CoA. Octanoyl-CoA + Acetyl-CoA <=> CoA + 3-Oxodecanoyl-CoA (R03778, EC 2.3.1.16). Catalysed by acetyl-CoA acyltransferase: fadA, BpOF4_18515.
(17) Octanoyl-CoA => trans-Oct-2-enoyl-CoA. Octanoyl-CoA + FAD <=> trans-Oct-2-enoyl-CoA + FADH2 (R03777, EC 1.3.8.7). Catalysed by acyl-CoA dehydrogenase: BpOF4_13525, BpOF4_18525.
(18) trans-Oct-2-enoyl-CoA <=> (S)-3-Hydroxyoctanoyl-CoA. (S)-3-Hydroxyoctanoyl-CoA <=> trans-Oct-2-enoyl-CoA + H2O (R04746, EC 4.2.1.17). Catalysed by enoyl-CoA hydratase: BpOF4_03160.
(19) (S)-3-Hydroxyoctanoyl-CoA <=> 3-Oxooctanoyl-CoA. (S)-3-Hydroxyoctanoyl-CoA + NAD+ <=> 3-Oxooctanoyl-CoA + NADH + H+ (R04745, EC 1.1.1.35). Catalysed by 3-hydroxyacyl-CoA dehydrogenase: fadB.
(20) 3-Oxooctanoyl-CoA <=> Hexanoyl-CoA + Acetyl-CoA. Hexanoyl-CoA + Acetyl-CoA <=> CoA + 3-Oxooctanoyl-CoA (R04747, EC 2.3.1.16). Catalysed by acetyl-CoA acyltransferase: fadA, BpOF4_18515.
(21) Hexanoyl-CoA => trans-Hex-2-enoyl-CoA. Hexanoyl-CoA + FAD <=> trans-Hex-2-enoyl-CoA + FADH2 (R04751, EC 1.3.8.1, 1.3.8.7). Catalysed by butyryl-CoA dehydrogenase: acdA (BpOF4_07045); acyl-CoA dehydrogenase: BpOF4_13525, BpOF4_18525.
(22) trans-Hex-2-enoyl-CoA <=> (S)-Hydroxyhexanoyl-CoA. Reaction R04749. No gene is listed for this step.
(23) (S)-Hydroxyhexanoyl-CoA <=> 3-Oxohexanoyl-CoA. (S)-Hydroxyhexanoyl-CoA + NAD+ <=> 3-Oxohexanoyl-CoA + NADH + H+ (R04748, EC 1.1.1.35). Catalysed by 3-hydroxyacyl-CoA dehydrogenase: fadB.
(24) 3-Oxohexanoyl-CoA <=> Butanoyl-CoA + Acetyl-CoA. Acetyl-CoA + Butanoyl-CoA <=> CoA + 3-Oxohexanoyl-CoA (R01177, EC 2.3.1.16, 2.3.1.9). Catalysed by acetyl-CoA C-acetyltransferase: atoB (BpOF4_07060), atoB (BpOF4_13415), BpOF4_16085, BpOF4_17665; acetyl-CoA acyltransferase: fadA, BpOF4_18515.
(25) Butanoyl-CoA => Crotonoyl-CoA. Butanoyl-CoA + FAD <=> FADH2 + Crotonoyl-CoA (R01175, EC 1.3.8.1, 1.3.8.7). Catalysed by butyryl-CoA dehydrogenase: acdA; acyl-CoA dehydrogenase: BpOF4_13525, BpOF4_18525.
(26) Crotonoyl-CoA <=> (S)-3-Hydroxybutanoyl-CoA. (S)-3-Hydroxybutanoyl-CoA <=> Crotonoyl-CoA + H2O (R03026, EC 4.2.1.17). Catalysed by enoyl-CoA hydratase: BpOF4_03160.
(27) (S)-3-Hydroxybutanoyl-CoA <=> Acetoacetyl-CoA. (S)-3-Hydroxybutanoyl-CoA + NAD+ <=> Acetoacetyl-CoA + NADH + H+ (R01975, EC 1.1.1.35). Catalysed by 3-hydroxyacyl-CoA dehydrogenase: fadB.
(28) Acetoacetyl-CoA <=> Acetyl-CoA. 2 Acetyl-CoA <=> CoA + Acetoacetyl-CoA (R00238, EC 2.3.1.16, 2.3.1.9). Catalysed by acetyl-CoA C-acetyltransferase: atoB, BpOF4_16085, BpOF4_17665; acetyl-CoA acyltransferase: fadA, BpOF4_18515.

Further reactions
Hexadecanoic acid <=> Palmitoyl-CoA. ATP + Hexadecanoic acid + CoA <=> AMP + Palmitoyl-CoA + Diphosphate (R01280, EC 6.2.1.3). Catalysed by long-chain-fatty-acid---CoA ligase: lcfA (BpOF4_03170), lcfA2 (BpOF4_03175), lcfB (BpOF4_13530), BpOF4_17655, yfhL (BpOF4_17895).
Primary alcohol <=> Aldehyde. Primary alcohol + NAD+ <=> Aldehyde + NADH + H+ (R00623, EC 1.1.1.1). Catalysed by S-(hydroxymethyl)glutathione dehydrogenase / alcohol dehydrogenase: bfaD (BpOF4_03860), adhB (BpOF4_05195).
Aldehyde <=> Fatty acid. Aldehyde + NAD+ + H2O <=> Fatty acid + NADH + H+ (R00631, EC 1.2.1.3). Catalysed by aldehyde dehydrogenase (NAD+): ywdH (BpOF4_10520), aldD (BpOF4_12550), BpOF4_16920.

Modules complete in this genome
beta-Oxidation, acyl-CoA synthesis (M00086)
beta-Oxidation (M00087)
